L-lysine biosynthesis via DAP pathway in Salinihabitans flavidus

Class: Amino-acid biosynthesis. Proteins placed by automatic annotation (unreviewed entries).

Sub-pathway: (S)-tetrahydrodipicolinate from L-aspartate
Step 1 of 4: aspartate kinase (EC 2.7.2.4). Genes: SAMN04490248_106139 (A0A1H8QEZ4)
  L-aspartate + ATP = 4-phospho-L-aspartate + ADP [RHEA:23776]
Step 2 of 4: aspartate-semialdehyde dehydrogenase (EC 1.2.1.11). Genes: asd (SAMN04490248_101150, A0A1H8LI20)
  L-aspartate 4-semialdehyde + phosphate + NADP(+) = 4-phospho-L-aspartate + NADPH + H(+) [RHEA:24284]
Step 3 of 4: 4-hydroxy-tetrahydrodipicolinate synthase (EC 4.3.3.7). Genes: dapA (SAMN04490248_10784, A0A1H8QXF6)
  L-aspartate 4-semialdehyde + pyruvate = (2S,4S)-4-hydroxy-2,3,4,5-tetrahydrodipicolinate + H2O + H(+) [RHEA:34171]
Step 4 of 4: 4-hydroxy-tetrahydrodipicolinate reductase (EC 1.17.1.8). Genes: dapB (SAMN04490248_12334, A0A1H8UYJ5)
  (S)-2,3,4,5-tetrahydrodipicolinate + NADP(+) + H2O = (2S,4S)-4-hydroxy-2,3,4,5-tetrahydrodipicolinate + NADPH + H(+) [RHEA:35331]
  (S)-2,3,4,5-tetrahydrodipicolinate + NAD(+) + H2O = (2S,4S)-4-hydroxy-2,3,4,5-tetrahydrodipicolinate + NADH + H(+) [RHEA:35323]

Sub-pathway: LL-2,6-diaminopimelate from (S)-tetrahydrodipicolinate (succinylase route)
Step 1 of 3: 2,3,4,5-tetrahydropyridine-2,6-dicarboxylate N-succinyltransferase (EC 2.3.1.117). Genes: dapD (SAMN04490248_101217, A0A1H8LMU2)
  (S)-2,3,4,5-tetrahydrodipicolinate + succinyl-CoA + H2O = (S)-2-succinylamino-6-oxoheptanedioate + CoA [RHEA:17325]
Step 3 of 3: succinyl-diaminopimelate desuccinylase (EC 3.5.1.18). Genes: dapE (SAMN04490248_101222, A0A1H8LP47)
  N-succinyl-(2S,6S)-2,6-diaminopimelate + H2O = (2S,6S)-2,6-diaminopimelate + succinate [RHEA:22608]

Sub-pathway: DL-2,6-diaminopimelate from LL-2,6-diaminopimelate
Step 1 of 1: diaminopimelate epimerase (EC 5.1.1.7). Genes: dapF (SAMN04490248_12113, A0A1H8UN02)
  (2S,6S)-2,6-diaminopimelate = meso-2,6-diaminopimelate [RHEA:15393]

Sub-pathway: L-lysine from DL-2,6-diaminopimelate
Step 1 of 1: diaminopimelate decarboxylase (EC 4.1.1.20). Genes: lysA (SAMN04490248_102199, A0A1H8MPR1)
  meso-2,6-diaminopimelate + H(+) = L-lysine + CO2 [RHEA:15101]
